Organism: Canis familiaris

Inferred computationally, by protein orthology, from the curated human pathway; names of forms and residue numbers follow that pathway's proteins.

Steps, following the curated links (steps without a link are placed after those that make their inputs):

Reaction 1: ARSB hydrolyses DS
Inputs: H2O + ChEBI:63519 chain
Outputs: SO4(2-) + ChEBI:63517 chain
Takes place in: lysosomal lumen
Enzyme or catalyst: ARSB:Ca2+, N-acetylgalactosamine-4-sulfatase activity (EC 3.1.6.12)
Where:
  ChEBI:63519 chain = beta-D-GalNAc4S-(1->4)-beta-D-IdoA2S-(1->3)-beta-D-GalNAc4S-(1->4)-beta-D-GlcA-(1->3)-beta-D-Gal-(1->3)-beta-D-Gal-(1->4)-beta-D-Xyl(4-)
  SO4(2-) = sulfate
  ChEBI:63517 chain = beta-D-GalNAc-(1->4)-beta-D-IdoA2S-(1->3)-beta-D-GalNAc4S-(1->4)-beta-D-GlcA-(1->3)-beta-D-Gal-(1->3)-beta-D-Gal-(1->4)-beta-D-Xyl(4-)
  ARSB:Ca2+ = complex of OxA-ARSB, Ca2+
  OxA-ARSB: with L-3-oxoalanine (Ser) at 91
Evidence (PubMed): 9521684, 7628016, 738706, 12888274
Followed by: step 7, step 2

Reaction 2: IDS hydrolyses dermatan sulfate (Chebi:63517 chain)
Inputs: ChEBI:63517 chain + H2O
Outputs: SO4(2-) + ChEBI:63516 chain
Takes place in: lysosomal lumen
Enzyme or catalyst: IDS dimer, iduronate-2-sulfatase activity (EC 3.1.6.13)
Where:
  ChEBI:63516 chain = beta-D-GalNAc-(1->4)-beta-D-IdoA-(1->3)-beta-D-GalNAc4S-(1->4)-beta-D-GlcA-(1->3)-beta-D-Gal-(1->3)-beta-D-Gal-(1->4)-beta-D-Xyl(3-)
  IDS dimer = complex of IDS(456-550), 2 Ca2+, IDS(34-455)
Evidence (PubMed): 2122463
Followed by: step 3, step 4

Reaction 3: HEXA cleaves the terminal GalNAc from DS
Inputs: ChEBI:63516 chain + H2O
Outputs: GalNAc + IdoA-GalNAc(4S)-GlcA-Gal-Gal-Xyl
Takes place in: lysosomal lumen
Enzyme or catalyst: bHEXA, beta-N-acetylhexosaminidase activity (EC 3.2.1.52)
Where:
  GalNAc = N-acetyl-D-galactosamine
  IdoA-GalNAc(4S)-GlcA-Gal-Gal-Xyl = beta-D-IdopA-(1->3)-beta-D-GalpNAc4S-(1->4)-beta-D-GlcpA-(1->3)-beta-D-Galp-(1->3)-beta-D-Galp-(1->4)-beta-D-Xylp
  bHEXA = complex of HEXB dimer, HEXA dimer
  HEXB dimer = complex of 2 Mature HEXB
  Mature HEXB = complex of HEXB(122-311) {L-cystine (cross-link) at 137, L-cystine (cross-link) at 309}, HEXB(316-556) {L-cystine (cross-link) at 360}, HEXB(50-107) {L-cystine (cross-link) at 93}
  HEXA dimer = complex of 2 Mature HEXA
  Mature HEXA = complex of HEXA(88-528) {L-cystine (cross-link) at 104}, HEXA(23-73) {L-cystine (cross-link) at 58}
Evidence (PubMed): 2971395
Followed by: step 5

Reaction 4: HEXB cleaves the terminal GalNAc from DS
Inputs: ChEBI:63516 chain + H2O
Outputs: GalNAc + IdoA-GalNAc(4S)-GlcA-Gal-Gal-Xyl
Takes place in: lysosomal lumen
Enzyme or catalyst: bHEXB, beta-N-acetylhexosaminidase activity (EC 3.2.1.52)
Where:
  bHEXB = complex of 2 HEXB dimer
Evidence (PubMed): 2971395
Followed by: step 5

Reaction 5: IDUA hydrolyses the unsulfated alpha-L-iduronosidic link in DS
Inputs: H2O + IdoA-GalNAc(4S)-GlcA-Gal-Gal-Xyl
Outputs: L-Iduronic acid + CHEBI:63868 chain
Takes place in: lysosomal lumen
Enzyme or catalyst: Homologues of IDUA, L-iduronidase activity (EC 3.2.1.76)
Where:
  L-Iduronic acid = aldehydo-L-iduronate
  CHEBI:63868 chain = beta-D-GalpNAc4S-(1->4)-beta-D-GlcpA-(1->3)-beta-D-Galp-(1->3)-beta-D-Galp-(1->4)-beta-D-Xylp
  Homologues of IDUA = any of IDUA
Evidence (PubMed): 8213840, 1946389

Reaction 6: ARSB hydrolyses C4S/C6S chains
Inputs: C4S/C6S chains + H2O
Outputs: SO4(2-) + Chondroitin chain
Takes place in: lysosomal lumen
Enzyme or catalyst: ARSB:Ca2+, N-acetylgalactosamine-4-sulfatase activity (EC 3.1.6.12)
Where:
  C4S/C6S chains = any of C4S chain, C6S chain
  C4S chain = beta-D-GalNAc-(1->4)-beta-D-GlcA-(1->3)-beta-D-GalNAc4S-(1->4)-beta-D-GlcA-(1->3)-beta-D-Gal-(1->3)-beta-D-Gal-(1->4)-beta-D-Xyl(3-)
  C6S chain = beta-D-GalNAc-(1->4)-beta-D-GlcA-(1->3)-beta-D-GalNAc6S-(1->4)-beta-D-GlcA-(1->3)-beta-D-Gal-(1->3)-beta-D-Gal-(1->4)-beta-D-Xyl(3-)
  Chondroitin chain = beta-D-GalNAc-(1->4)-beta-D-GlcA-(1->3)-beta-D-GalNAc-(1->4)-beta-D-GlcA-(1->3)-beta-D-Gal-(1->3)-beta-D-Gal-(1->4)-beta-D-Xyl(2-)
Evidence (PubMed): 9521684, 7628016, 738706, 12888274
Followed by: step 7

Reaction 7: HYAL1-4 hydrolyze chondroitin chains
Inputs: H2O + Chondroitin chains
Outputs: CS/HS precursor
Takes place in: lysosomal lumen
Enzyme or catalyst: HYAL4, hyalurononglucosaminidase activity (EC 3.2.1.35)
Where:
  Chondroitin chains = any of C4S chain, C6S chain, ChEBI:74393 chain, Chondroitin chain
  ChEBI:74393 chain = beta-D-GalNAc-(1->4)-beta-D-GlcA-(1->3)-beta-D-GalNAc4,6S2-(1->4)-beta-D-GlcA-(1->3)-beta-D-Gal-(1->3)-beta-D-Gal-(1->4)-beta-D-Xyl(4-)
  CS/HS precursor = beta-D-GlcpA-(1->3)-beta-D-Galp-(1->3)-beta-D-Galp-(1->4)-beta-D-Xylp(1-)
Evidence (PubMed): 19889881, 16104017, 10339581, 9223416

Reaction 8: GUSB tetramer hydrolyses CS/HS precursor
Inputs: CS/HS precursor + H2O
Outputs: GlcA + linker chain(2)
Takes place in: lysosomal lumen
Enzyme or catalyst: GUSB tetramer, beta-glucuronidase activity (EC 3.2.1.31)
Inhibited by: L-Asp
Where:
  GlcA = D-glucuronic acid
  linker chain(2) = (2S,3R,4S,5R,6R)-2-((2R,3S,4S,5R,6S)-3,5-Dihydroxy-2-(hydroxymethyl)-6-((3R,4R,5R,6R)-4,5,6-trihydroxyoxan-3-yl)oxyoxan-4-yl)oxy-6-(hydroxymethyl)oxane-3,4,5-triol
  GUSB tetramer = complex of 4 GUSB
  L-Asp = L-aspartate(1-)
Evidence (PubMed): 19224584, 3468507, 11568288
Follows, from another pathway: NAGLU hydrolyses heparan chain(2)

Reaction 9: DSPG and CSPG translocate to the lysosome for degradation
Inputs: CSPGs,DSPGs [extracellular region]
Outputs: CSPGs,DSPGs [lysosomal lumen]
Where:
  CSPGs,DSPGs = any of CSPGs, DSPGs
  CSPGs = any of C4S-PGs, C6S-PGs, CSE-PGs, C2S6S-PG
  C4S-PGs = any of C4S-BCAN, C4S-BGN, C4S-CSPG4, C4S-CSPG5, C4S-DCN, C4S-NCAN, C4S-VCAN
  C4S-BCAN: with O-xylosyl-L-serine
  C4S-BGN: with O-xylosyl-L-serine
  C4S-CSPG4: with O-xylosyl-L-serine
  C4S-CSPG5: with O-xylosyl-L-serine
  C4S-DCN: with O-xylosyl-L-serine
  C4S-NCAN: with O-xylosyl-L-serine
  C4S-VCAN: with O-xylosyl-L-serine
  C6S-PGs = any of C6S-BCAN, C6S-BGN, C6S-CSPG4, C6S-CSPG5, C6S-DCN, C6S-NCAN, C6S-VCAN
  C6S-BCAN: with O-xylosyl-L-serine
  C6S-BGN: with O-xylosyl-L-serine
  C6S-CSPG4: with O-xylosyl-L-serine
  C6S-CSPG5: with O-xylosyl-L-serine
  C6S-DCN: with O-xylosyl-L-serine
  C6S-NCAN: with O-xylosyl-L-serine
  C6S-VCAN: with O-xylosyl-L-serine
  CSE-PGs = any of CSE-BCAN, CSE-BGN, CSE-CSPG4, CSE-CSPG5, CSE-DCN, CSE-NCAN, CSE-VCAN
  CSE-BCAN: with O-xylosyl-L-serine
  CSE-BGN: with O-xylosyl-L-serine
  CSE-CSPG4: with O-xylosyl-L-serine
  CSE-CSPG5: with O-xylosyl-L-serine
  CSE-DCN: with O-xylosyl-L-serine
  CSE-NCAN: with O-xylosyl-L-serine
  CSE-VCAN: with O-xylosyl-L-serine
  C2S6S-PG = any of C2S6S-BCAN, C2S6S-BGN, C2S6S-CSPG4, C2S6S-CSPG5, C2S6S-DCN, C2S6S-NCAN, C2S6S-VCAN
  C2S6S-BCAN: with O-xylosyl-L-serine
  C2S6S-BGN: with O-xylosyl-L-serine
  C2S6S-CSPG4: with O-xylosyl-L-serine
  C2S6S-CSPG5: with O-xylosyl-L-serine
  C2S6S-DCN: with O-xylosyl-L-serine
  C2S6S-NCAN: with O-xylosyl-L-serine
  C2S6S-VCAN: with O-xylosyl-L-serine
  DSPGs = any of D2,4(S)2-PGs, D2,4,4(S)3-PGs, D4S-PGs, D4,6S-PGs
  D2,4(S)2-PGs = any of D2,4(S)2-BCAN, D2,4(S)2-BGN, D2,4(S)2-CSPG4, D2,4(S)2-CSPG5, D2,4(S)2-DCN, D2,4(S)2-NCAN, D2,4(S)2-VCAN
  D2,4(S)2-BCAN: with O-xylosyl-L-serine
  D2,4(S)2-BGN: with O-xylosyl-L-serine
  D2,4(S)2-CSPG4: with O-xylosyl-L-serine
  D2,4(S)2-CSPG5: with O-xylosyl-L-serine
  D2,4(S)2-DCN: with O-xylosyl-L-serine
  D2,4(S)2-NCAN: with O-xylosyl-L-serine
  D2,4(S)2-VCAN: with O-xylosyl-L-serine
  D2,4,4(S)3-PGs = any of D2,4,4(S)3-BCAN, D2,4,4(S)3-BGN, D2,4,4(S)3-CSPG4, D2,4,4(S)3-CSPG5, D2,4,4(S)3-DCN, D2,4,4(S)3-NCAN, D2,4,4(S)3-VCAN
  D2,4,4(S)3-BCAN: with O-xylosyl-L-serine
  D2,4,4(S)3-BGN: with O-xylosyl-L-serine
  D2,4,4(S)3-CSPG4: with O-xylosyl-L-serine
  D2,4,4(S)3-CSPG5: with O-xylosyl-L-serine
  D2,4,4(S)3-DCN: with O-xylosyl-L-serine
  D2,4,4(S)3-NCAN: with O-xylosyl-L-serine
  D2,4,4(S)3-VCAN: with O-xylosyl-L-serine
  D4S-PGs = any of D4S-BCAN, D4S-BGN, D4S-CSPG4, D4S-CSPG5, D4S-DCN, D4S-NCAN, D4S-VCAN
  D4S-BCAN: with O-xylosyl-L-serine
  D4S-BGN: with O-xylosyl-L-serine
  D4S-CSPG4: with O-xylosyl-L-serine
  D4S-CSPG5: with O-xylosyl-L-serine
  D4S-DCN: with O-xylosyl-L-serine
  D4S-NCAN: with O-xylosyl-L-serine
  D4S-VCAN: with O-xylosyl-L-serine
  D4,6S-PGs = any of D4,6S-BCAN, D4,6S-BGN, D4,6S-CSPG4, D4,6S-CSPG5, D4,6S-DCN, D4,6S-NCAN, D4,6S-VCAN
  D4,6S-BCAN: with O-xylosyl-L-serine
  D4,6S-BGN: with O-xylosyl-L-serine
  D4,6S-CSPG4: with O-xylosyl-L-serine
  D4,6S-CSPG5: with O-xylosyl-L-serine
  D4,6S-DCN: with O-xylosyl-L-serine
  D4,6S-NCAN: with O-xylosyl-L-serine
  D4,6S-VCAN: with O-xylosyl-L-serine
Evidence (PubMed): 15647514
Follows, from another pathway: CSPG is secreted; DSPGs are secreted

Members (14): ARSB, BCAN, BGN, CSPG4, CSPG5, DCN, GUSB, HEXA, HEXB, HYAL4, IDS, IDUA, NCAN, VCAN

Pathway: CS/DS degradation
Reactome R-CFA-2024101; GO: proteoglycan catabolic process (GO:0030167)

Parent pathway: Chondroitin sulfate/dermatan sulfate metabolism

Evidence (PubMed): 15647514